Organism: Bos taurus

Inferred computationally, by protein orthology, from the curated human pathway; names of forms and residue numbers follow that pathway's proteins.

Steps in order:

1. VLDLR binds RELN
Reaction: A0A3Q1M988 [plasma membrane] + RELN [extracellular region] → RELN:VLDLR [plasma membrane]
Where:
  RELN:VLDLR = complex of A0A3Q1M988, RELN
References, PMID: 9049633, 9861036, 10571241
Next: step 2

2. RELN:VLDLR binds DAB1
Reaction: DAB1 [cytosol] + RELN:VLDLR [plasma membrane] → RELN:VLDLR:DAB1 [plasma membrane]
Where:
  RELN:VLDLR:DAB1 = complex of DAB1, RELN:VLDLR
References, PMID: 23052211, 12446734
Next: step 3

3. RELN:VLDLR:DAB1 binds SH3KBP1
Reaction: SH3KBP1 [cytosol] + RELN:VLDLR:DAB1 [plasma membrane] → RELN:VLDLR:DAB1:SH3KBP1 [plasma membrane]
Where:
  RELN:VLDLR:DAB1:SH3KBP1 = complex of SH3KBP1, RELN:VLDLR:DAB1
References, PMID: 23506116
Next: step 4

4. FYN phosphorylates DAB1 in RELN:VLDLR:DAB1:SH3KBP1
Reaction: RELN:VLDLR:DAB1:SH3KBP1 [plasma membrane] + 3 ATP [cytosol] → 3 ADP [cytosol] + RELN:VLDLR:p-Y198,220,232-DAB1:SH3KBP1 [plasma membrane]
Catalyst: FYN [cytosol], protein tyrosine kinase activity (EC 2.7.10.2)
Where:
  RELN:VLDLR:p-Y198,220,232-DAB1:SH3KBP1 = complex of phospho-DAB1, SH3KBP1, A0A3Q1M988, RELN
  phospho-DAB1: with O4'-phospho-L-tyrosine at 198, O4'-phospho-L-tyrosine at 220, O4'-phospho-L-tyrosine at 232
References, PMID: 23052211, 17350651, 23506116, 16529723

Members (5): A0A3Q1M988, DAB1, FYN, RELN, SH3KBP1

Pathway: Reelin signalling pathway
Reactome R-BTA-8866376

Part of: Axon guidance

References, PMID: 22981949, 23352928